1-deoxy-D-xylulose 5-phosphate biosynthesis in Rhizobium freirei PRF 81

Class: Metabolic intermediate biosynthesis. Proteins placed by automatic annotation (unreviewed entries).

Sub-pathway: 1-deoxy-D-xylulose 5-phosphate from D-glyceraldehyde 3-phosphate and pyruvate
Step 1 of 1: 1-deoxy-D-xylulose-5-phosphate synthase (EC 2.2.1.7). Genes: dxs (RHSP_01986, N6V787)
  D-glyceraldehyde 3-phosphate + pyruvate + H(+) = 1-deoxy-D-xylulose 5-phosphate + CO2 [RHEA:12605]
